Organism: Oryza sativa Japonica Group
Source: MapMan bin assignment (MapMan store resource 541)

Genes assigned to this bin (2):
- LOC4349988 (lipase-like PAD4)
- LOC4346962 (protein EDS1L)

MapMan bin: External stimuli response > pathogen > effector-triggered immunity (ETI) network > EDS1-PAD4/SAG101 signalling heterodimers > component EDS1
Identifier: 26.9.2.4.1
Parent bin: External stimuli response > pathogen > effector-triggered immunity (ETI) network > EDS1-PAD4/SAG101 signalling heterodimers
